Pathway: D-Amino acid metabolism - Haemophilus parainfluenzae
KEGG pathway hpr00470
Organism: Haemophilus parainfluenzae (Prokaryotes > Bacteria > other Gammaproteobacteria > Haemophilus)
Derived from the reference map by orthology, which does not show that the pathway is active here.
Class: Metabolism > Metabolism of other amino acids

[Reactions]
  L-Alanine <=> D-Alanine (R00401, EC 5.1.1.1). Catalysed by alanine racemase: PARA_15130.
  D-Alanine => D-Alanyl-D-alanine. ATP + 2 D-Alanine <=> ADP + Orthophosphate + D-Alanyl-D-alanine (R01150, EC 6.3.2.4). Catalysed by D-alanine-D-alanine ligase: PARA_12540.
  D-Glutamate => UDP-N-acetylmuramoyl-L-alanyl-D-glutamate. ATP + UDP-N-acetylmuramoyl-L-alanine + D-Glutamate <=> ADP + Orthophosphate + UDP-N-acetylmuramoyl-L-alanyl-D-glutamate (R02783, EC 6.3.2.9). Catalysed by UDP-N-acetylmuramoylalanine--D-glutamate ligase: PARA_12500.
  L-Glutamate <=> D-Glutamate (R00260, EC 5.1.1.3). Catalysed by glutamate racemase: PARA_19970.
  LL-2,6-Diaminoheptanedioate <=> meso-2,6-Diaminoheptanedioate (R02735, EC 5.1.1.7). Catalysed by diaminopimelate epimerase: PARA_09250.
  meso-2,6-Diaminoheptanedioate => L-Lysine. meso-2,6-Diaminoheptanedioate <=> L-Lysine + CO2 (R00451, EC 4.1.1.20). Catalysed by diaminopimelate decarboxylase: PARA_08370.
